A KEGG organism pathway
Organism: Helicoverpa zea (corn earworm) (Eukaryotes > Animals > Insects > Lepidoptera)
Derived from the reference map by orthology, which does not show that the pathway is active here.

Interactions and regulation (reference wiring, genes placed by orthology)
- Ctu1 activates Ctu2.

Genes
- Nfs1 (124646300): cysteine desulfurase, mitochondrial [K04487; EC 2.8.1.7]
- Urm1 (124644510): ubiquitin-related modifier 1 homolog isoform X1 [K12161]
- Ctu1 (124631288): cytoplasmic tRNA 2-thiolation protein 1 [K14168; EC 2.7.7.-]
- Ctu2 (124634002): cytoplasmic tRNA 2-thiolation protein 2 [K14169]
- Mocs2B (124639974): molybdopterin synthase catalytic subunit-like isoform X1 [K03635; EC 2.8.1.12]
- Mocs1 (124634064): GTP 3',8-cyclase, mitochondrial [K03639; EC 4.1.99.22]

Name of this pathway: Sulfur relay system - Helicoverpa zea (corn earworm)
KEGG pathway hze04122
Class: Genetic Information Processing > Folding, sorting and degradation

Ubiquitin and ubiquitin-like proteins (Ubls) are signalling messengers that control many cellular functions, such as cell proliferation, apoptosis, and DNA repair. It is suggested that Ub-protein modification evolved from prokaryotic sulfurtransfer systems. Molybdenum cofactor (Moco) and thiamin are sulfur-containing cofactors whose biosynthesis includes a key sulfur transfer step that uses unique sulfur carrier proteins, MoaD and ThiS. Ubiquitin, MoaD, and ThiS are all structurally related proteins whose C-termini are activated through adenylation by homologous E1-like enzymes. s2T biosynthesis may share similar chemistry with Moco and thiamin synthesis. In Saccharomyces cerevisiae, Urm1 and Uba4 function as part of a ubl protein conjugation system, though they have sequence homology to bacterial sulfur-transfer enzymes and the ability to function in sulfur transfer.
